Organism: Pseudomonas laurylsulfativorans. Proteins placed by automatic annotation (unreviewed entries).

Sub-pathway: pyridoxine 5'-phosphate from D-erythrose 4-phosphate
Step 2 of 5: 4-phosphoerythronate dehydrogenase (EC 1.1.1.290). Genes: pdxB (B0D71_12100, A0A2S3VRC3)
  4-phospho-D-erythronate + NAD(+) = (R)-3-hydroxy-2-oxo-4-phosphooxybutanoate + NADH + H(+) [RHEA:18829]
Step 3 of 5: phosphoserine transaminase (EC 2.6.1.52). Genes: serC (B0D71_24065, A0A2S3VII2)
  O-phospho-L-serine + 2-oxoglutarate = 3-phosphooxypyruvate + L-glutamate [RHEA:14329]
  4-(phosphooxy)-L-threonine + 2-oxoglutarate = (R)-3-hydroxy-2-oxo-4-phosphooxybutanoate + L-glutamate [RHEA:16573]
Step 4 of 5: 4-hydroxythreonine-4-phosphate dehydrogenase (EC 1.1.1.262). Genes: pdxA (B0D71_21735, A0A2S3VJG8)
  4-(phosphooxy)-L-threonine + NAD(+) = 3-amino-2-oxopropyl phosphate + CO2 + NADH [RHEA:32275]
Step 5 of 5: pyridoxine 5'-phosphate synthase (EC 2.6.99.2). Genes: pdxJ (B0D71_07930, A0A2S3VSB8)
  3-amino-2-oxopropyl phosphate + 1-deoxy-D-xylulose 5-phosphate = pyridoxine 5'-phosphate + phosphate + 2 H2O + H(+) [RHEA:15265]

Pathway: pyridoxine 5'-phosphate biosynthesis (cofactor biosynthesis) in Pseudomonas laurylsulfativorans.
